L-serine biosynthesis in Flavobacterium johnsoniae

Class: Amino-acid biosynthesis. Proteins placed by automatic annotation (unreviewed entries).

Sub-pathway: L-serine from 3-phospho-D-glycerate
Step 2 of 3: phosphoserine transaminase (EC 2.6.1.52). Genes: serC (BKM63_13260, A0A1J7C716)
  O-phospho-L-serine + 2-oxoglutarate = 3-phosphooxypyruvate + L-glutamate [RHEA:14329]
  4-(phosphooxy)-L-threonine + 2-oxoglutarate = (R)-3-hydroxy-2-oxo-4-phosphooxybutanoate + L-glutamate [RHEA:16573]
Step 3 of 3: phosphoserine phosphatase (EC 3.1.3.3). Genes: BKM63_09550 (A0A1J7BT56)
  O-phospho-D-serine + H2O = D-serine + phosphate [RHEA:24873]
  O-phospho-L-serine + H2O = L-serine + phosphate [RHEA:21208]
